ecModel_batch_improved (Yeast-Species-GEMs, ec_Kluyveromyces_lactis_GEM): genome-scale metabolic model of Kluyveromyces lactis
The Consensus Genome-Scale Metabolic Model of Yeast

The model has 6732 reactions, 3323 metabolites and 945 genes. Metabolites by compartment: cytoplasm 1316, mitochondrion 347, endoplasmic reticulum membrane 275, extracellular 264, lipid particle 202, mitochondrial membrane 145, endoplasmic reticulum 140, cell envelope 129, peroxisome 125, Golgi membrane 95, nucleus 87, vacuolar membrane 86, Golgi 60, vacuole 52.

Subsystems (reactions, genes):
- Reactions with no subsystem: 3572, 668
- Biosynthesis of secondary metabolites: 963, 256
- Glycerophospholipid metabolism: 907, 36
- Glycerolipid metabolism: 572, 25
- Exchange and demand reactions: 495, 0
- Biosynthesis of antibiotics: 459, 183
- Biosynthesis of amino acids: 231, 100
- Steroid biosynthesis: 228, 21
- Phosphatidylinositol signaling system: 213, 16
- Carbon metabolism: 209, 86
- Inositol phosphate metabolism: 184, 16
- Fatty acid degradation: 167, 16
- Gluconeogenesis: 152, 46
- Glycolysis: 152, 46
- Fatty acid metabolism: 137, 19
- Peroxisome: 122, 18
- 2-Oxocarboxylic acid metabolism: 115, 32
- Purine metabolism: 113, 49
- Tyrosine metabolism: 96, 20
- Pyrimidine metabolism: 89, 29
- Terpenoid backbone biosynthesis: 84, 14
- Biosynthesis of unsaturated fatty acids: 83, 9
- Sphingolipid metabolism: 81, 10
- Pyruvate metabolism: 73, 43
- Glyoxylate and dicarboxylate metabolism: 70, 27
- Cysteine and methionine metabolism: 69, 34
- Citrate cycle (TCA cycle): 67, 30
- Glycine, serine and threonine metabolism: 67, 35
- Fatty acid biosynthesis: 60, 10
- Valine, leucine and isoleucine degradation: 59, 18
- Glutathione metabolism: 50, 21
- One carbon pool by folate: 48, 19
- Alanine, aspartate and glutamate metabolism: 47, 25
- Fatty acid elongation: 45, 6
- Arginine and proline metabolism: 41, 18
- Phenylalanine, tyrosine and tryptophan biosynthesis: 40, 16
- MAPK signaling pathway - yeast: 39, 14
- Propanoate metabolism: 38, 23
- Aminoacyl-tRNA biosynthesis: 38, 37
- Amino sugar and nucleotide sugar metabolism: 38, 20
- Starch and sucrose metabolism: 37, 26
- Arginine biosynthesis: 36, 16
- Pentose phosphate pathway: 35, 19
- Valine, leucine and isoleucine biosynthesis: 34, 12
- Pantothenate and CoA biosynthesis: 33, 20
- Nicotinate and nicotinamide metabolism: 33, 18
- Phenylalanine metabolism: 30, 14
- Fructose and mannose metabolism: 30, 16
- Tryptophan metabolism: 29, 17
- Autophagy - yeast: 28, 9
- Lysine biosynthesis: 27, 15
- Pentose and glucuronate interconversions: 27, 11
- Sulfur metabolism: 25, 37
- Oxidative phosphorylation: 25, 62
- Galactose metabolism: 25, 12
- Endocytosis: 24, 2
- Lysine degradation: 21, 14
- Butanoate metabolism: 19, 9
- Histidine metabolism: 19, 13
- beta-Alanine metabolism: 18, 16
- Phosphonate and phosphinate metabolism: 18, 3
- Selenocompound metabolism: 16, 11
- Mitophagy - yeast: 16, 1
- AGE-RAGE signaling pathway in diabetic complications: 16, 1
- Biotin metabolism: 14, 8
- Porphyrin and chlorophyll metabolism: 14, 13
- Glycosylphosphatidylinositol (GPI)-anchor biosynthesis: 14, 9
- Folate biosynthesis: 13, 8
- Ubiquinone and other terpenoid-quinone biosynthesis: 13, 11
- Thiamine metabolism: 13, 9
- Riboflavin metabolism: 10, 10
- Phagosome: 10, 15
- ABC transporters: 10, 2
- Vitamin B6 metabolism: 9, 4
- Longevity regulating pathway - multiple species: 8, 7
- RNA degradation: 8, 3
- C5-Branched dibasic acid metabolism: 7, 3
- Synthesis and degradation of ketone bodies: 6, 2
- Meiosis - yeast: 5, 6
- Nitrogen metabolism: 4, 4
- Monobactam biosynthesis: 3, 3
- N-Glycan biosynthesis: 3, 3
- Taurine and hypotaurine metabolism: 3, 3
- Sesquiterpenoid and triterpenoid biosynthesis: 3, 2
- Atrazine degradation: 2, 1
- Various types of N-glycan biosynthesis: 2, 6
- Other types of O-glycan biosynthesis: 2, 9
- Carbapenem biosynthesis: 2, 2
- Cell cycle - yeast: 1, 3
- Mannose type O-glycan biosynthesis: 1, 4
- Sulfur relay system: 1, 2

Biomass reaction biomass pseudoreaction: 55.3 ATP + 55.3 H2O + lipid + protein + carbohydrate + RNA + DNA + cofactor + ion => 55.3 ADP + biomass + 55.3 H+ + 55.3 phosphate